Organism: Oryza sativa ssp. indica
Source: MapMan bin assignment (PLAZA 5.0)

Genes assigned to this bin (1):
- OsR498G0305102600.01

MapMan bin: Cell cycle organisation > cell cycle control > cyclin-dependent regulation > cyclin activities > cyclin (CYL1)
Identifier: 13.1.1.1.10
Parent bin: Cell cycle organisation > cell cycle control > cyclin-dependent regulation > cyclin activities
